A KEGG organism pathway
Organism: Neisseria perflava (Prokaryotes > Bacteria > Betaproteobacteria > Neisseria)
Derived from the reference map by orthology, which does not show that the pathway is active here.

[Reactions]
- Selenate => Adenylyl selenate. ATP + Selenate <=> Diphosphate + Adenylyl selenate (R04929, EC 2.7.7.4). Catalysed by sulfate adenylyltransferase subunit 1: LPB400_05950; sulfate adenylyltransferase subunit 2: cysD (LPB400_04900).
- L-Selenocysteine => L-Selenocystathionine. O-Phosphorylhomoserine + L-Selenocysteine <=> L-Selenocystathionine + Orthophosphate (R04944, EC 2.5.1.48). Catalysed by cystathionine gamma-synthase: LPB400_06505.
- Selenohomocysteine => L-Selenomethionine. Selenohomocysteine + 5-Methyltetrahydropteroyltri-L-glutamate <=> L-Selenomethionine + Tetrahydropteroyltri-L-glutamate (R09365, EC 2.1.1.14). Catalysed by 5-methyltetrahydropteroyltriglutamate--homocysteine methyltransferase: metE (LPB400_03860).
- L-Selenomethionine => Selenomethionyl-tRNA(Met). ATP + L-Selenomethionine + tRNA(Met) <=> AMP + Diphosphate + Selenomethionyl-tRNA(Met) (R04773, EC 6.1.1.10). Catalysed by methionyl-tRNA synthetase: metG (LPB400_01920).
- L-Selenocysteine => L-Selenocystathionine. O-Succinyl-L-homoserine + L-Selenocysteine <=> L-Selenocystathionine + Succinate (R04946, EC 2.5.1.48). Catalysed by cystathionine gamma-synthase: LPB400_06505.
- Selenite => Hydrogen selenide. Hydrogen selenide + 3 NADP+ + 3 H2O <=> Selenite + 3 NADPH + 5 H+ (R03596, EC 1.8.1.9). Catalysed by thioredoxin reductase (NADPH): trxB (LPB400_05565).
- Methylselenic acid => Methaneselenol. 2 NADPH + 2 H+ + Methylselenic acid <=> 2 NADP+ + 2 H2O + Methaneselenol (R09372, EC 1.8.1.9). Catalysed by thioredoxin reductase (NADPH): trxB.

The pathway described above: Selenocompound metabolism - Neisseria perflava
KEGG pathway npf00450
Class: Metabolism > Metabolism of other amino acids
